# Phosphatidylinositol signaling system - Anthonomus grandis grandis (boll weevil)
KEGG pathway agrg04070
Organism: Anthonomus grandis grandis (boll weevil) (Eukaryotes > Animals > Insects > Coleoptera)
The steps and any description are KEGG's general ones. This genome's genes are matched to them by orthology.
Only part of this genome's gene assignments is listed here.
Class: Environmental Information Processing > Signal transduction

## Reactions
- 1D-myo-Inositol 3-phosphate => myo-Inositol. 1D-myo-Inositol 3-phosphate + H2O <=> myo-Inositol + Orthophosphate (R01187, EC 3.1.3.25). Catalysed by myo-inositol-1(or 4)-monophosphatase: 126739480, 126745410, 126745411, 126745412, 126745413.
- myo-Inositol + CDP-diacylglycerol => 1-Phosphatidyl-D-myo-inositol. CDP-diacylglycerol + myo-Inositol <=> CMP + 1-Phosphatidyl-D-myo-inositol (R01802, EC 2.7.8.11). Catalysed by CDP-diacylglycerol--inositol 3-phosphatidyltransferase: 126750625.
- 1-Phosphatidyl-D-myo-inositol => 1,2-Diacyl-sn-glycerol + Inositol 1-phosphate. 1-Phosphatidyl-D-myo-inositol + H2O <=> Inositol 1-phosphate + 1,2-Diacyl-sn-glycerol (R03332, EC 3.1.4.11). Catalysed by phosphatidylinositol phospholipase C, gamma-1: sl (126733559); phosphatidylinositol phospholipase C, beta: norpA (126737059), Plc21C (126748057); phosphatidylinositol phospholipase C, epsilon: 126736684.
- Inositol 1-phosphate => myo-Inositol. Inositol 1-phosphate + H2O <=> myo-Inositol + Orthophosphate (R01185, EC 3.1.3.25). Catalysed by myo-inositol-1(or 4)-monophosphatase: 126739480, 126745410, 126745411, 126745412, 126745413.
- 1,2-Diacyl-sn-glycerol => Phosphatidate. ATP + 1,2-Diacyl-sn-glycerol <=> ADP + Phosphatidate (R02240, EC 2.7.1.107). Catalysed by diacylglycerol kinase (ATP): Dgk (126733494), rdgA (126736713), Dgkepsilon (126740634), 126744077, 126747695.
- Phosphatidate => CDP-diacylglycerol. CTP + Phosphatidate <=> Diphosphate + CDP-diacylglycerol (R01799, EC 2.7.7.41). Catalysed by phosphatidate cytidylyltransferase: 126743874, 126744010, 126744011.
- 1-Phosphatidyl-D-myo-inositol => 1-Phosphatidyl-1D-myo-inositol 4-phosphate. ATP + 1-Phosphatidyl-D-myo-inositol <=> ADP + 1-Phosphatidyl-1D-myo-inositol 4-phosphate (R03361, EC 2.7.1.67). Catalysed by phosphatidylinositol 4-kinase A: Pi4KIIIalpha (126743886); phosphatidylinositol 4-kinase type 2: Pi4KIIalpha (126734936); phosphatidylinositol 4-kinase B: fwd (126736840).
- 1-Phosphatidyl-1D-myo-inositol 4-phosphate => 1-Phosphatidyl-D-myo-inositol 4,5-bisphosphate. ATP + 1-Phosphatidyl-1D-myo-inositol 4-phosphate <=> ADP + 1-Phosphatidyl-D-myo-inositol 4,5-bisphosphate (R03469, EC 2.7.1.68). Catalysed by 1-phosphatidylinositol-4-phosphate 5-kinase: PIP5K59B (126739503), PIP4K (126740101).
- 1-Phosphatidyl-D-myo-inositol 4,5-bisphosphate => D-myo-Inositol 1,4,5-trisphosphate + 1,2-Diacyl-sn-glycerol. 1-Phosphatidyl-D-myo-inositol 4,5-bisphosphate + H2O <=> D-myo-Inositol 1,4,5-trisphosphate + 1,2-Diacyl-sn-glycerol (R03435, EC 3.1.4.11). Catalysed by phosphatidylinositol phospholipase C, gamma-1: sl; phosphatidylinositol phospholipase C, beta: norpA, Plc21C; phosphatidylinositol phospholipase C, epsilon: 126736684.
- D-myo-Inositol 1,4,5-trisphosphate => 1D-myo-Inositol 1,4-bisphosphate. D-myo-Inositol 1,4,5-trisphosphate + H2O <=> 1D-myo-Inositol 1,4-bisphosphate + Orthophosphate (R03394, EC 3.1.3.56). Catalysed by inositol polyphosphate 5-phosphatase INPP5A: 5PtaseI (126742099).
- 1D-myo-Inositol 1,4-bisphosphate => myo-Inositol 4-phosphate. 1D-myo-Inositol 1,3,4-trisphosphate + H2O <=> D-myo-Inositol 3,4-bisphosphate + Orthophosphate (R03427, EC 3.1.3.57). Catalysed by inositol polyphosphate 1-phosphatase: Ipp (126745743).
- myo-Inositol 4-phosphate => myo-Inositol. myo-Inositol 4-phosphate + H2O <=> myo-Inositol + Orthophosphate (R01186, EC 3.1.3.25). Catalysed by myo-inositol-1(or 4)-monophosphatase: 126739480, 126745410, 126745411, 126745412, 126745413.
- D-myo-Inositol 1,4,5-trisphosphate => 1D-myo-Inositol 1,3,4,5-tetrakisphosphate. ATP + D-myo-Inositol 1,4,5-trisphosphate <=> ADP + 1D-myo-Inositol 1,3,4,5-tetrakisphosphate (R03433, EC 2.7.1.127). Catalysed by 1D-myo-inositol-triphosphate 3-kinase: 126738043.
- 1D-myo-Inositol 1,3,4,5-tetrakisphosphate => 1D-myo-Inositol 1,3,4-trisphosphate. 1D-myo-Inositol 1,3,4,5-tetrakisphosphate + H2O <=> 1D-myo-Inositol 1,3,4-trisphosphate + Orthophosphate (R03430, EC 3.1.3.56). Catalysed by inositol polyphosphate 5-phosphatase INPP5A: 5PtaseI.
- 1D-myo-Inositol 1,3,4-trisphosphate => D-myo-Inositol 3,4-bisphosphate. 1D-myo-Inositol 1,4-bisphosphate + H2O <=> myo-Inositol 4-phosphate + Orthophosphate (R03393, EC 3.1.3.57). Catalysed by inositol polyphosphate 1-phosphatase: Ipp.
- 1D-myo-Inositol 1,3,4-trisphosphate => 1D-myo-Inositol 1,3,4,6-tetrakisphosphate. ATP + 1D-myo-Inositol 1,3,4-trisphosphate <=> ADP + 1D-myo-Inositol 1,3,4,6-tetrakisphosphate (R03429, EC 2.7.1.159). Catalysed by inositol-1,3,4-trisphosphate 5/6-kinase / inositol-tetrakisphosphate 1-kinase: 126737456.
- 1D-myo-Inositol 1,3,4,6-tetrakisphosphate => 1D-myo-Inositol 1,3,4,5,6-pentakisphosphate. ATP + 1D-myo-Inositol 1,3,4,6-tetrakisphosphate <=> ADP + 1D-myo-Inositol 1,3,4,5,6-pentakisphosphate (R03478, EC 2.7.1.140). Catalysed by inositol-polyphosphate multikinase: Ipk2 (126746688).
- 1D-myo-Inositol 1,3,4,5,6-pentakisphosphate => Phytic acid. Phytic acid + ADP <=> 1D-myo-Inositol 1,3,4,5,6-pentakisphosphate + ATP (R05202, EC 2.7.1.158). Catalysed by inositol-pentakisphosphate 2-kinase: Ipk1 (126742337).
- Phytic acid => 1-Diphosinositol pentakisphosphate. ATP + Phytic acid <=> ADP + 1-Diphosinositol pentakisphosphate (R05799, EC 2.7.4.24). Catalysed by inositol-hexakisphosphate/diphosphoinositol-pentakisphosphate 1-kinase: l(1)G0196 (126734802).
- 1-Diphosinositol pentakisphosphate => 1D-myo-Inositol 1,5-bis(diphosphate) 2,3,4,6-tetrakisphosphate. ATP + 1-Diphosinositol pentakisphosphate <=> ADP + 1D-myo-Inositol 1,5-bis(diphosphate) 2,3,4,6-tetrakisphosphate (R10548, EC 2.7.4.21). Catalysed by inositol-hexakisphosphate 5-kinase: Ip6k (126741999).
- Phytic acid => 5-PP-InsP5. ATP + Phytic acid <=> ADP + 5-PP-InsP5 (R09087, EC 2.7.4.21). Catalysed by inositol-hexakisphosphate 5-kinase: Ip6k.
- 5-PP-InsP5 => 1D-myo-Inositol 1,5-bis(diphosphate) 2,3,4,6-tetrakisphosphate. ATP + 5-PP-InsP5 <=> ADP + 1D-myo-Inositol 1,5-bis(diphosphate) 2,3,4,6-tetrakisphosphate (R08964, EC 2.7.4.24). Catalysed by inositol-hexakisphosphate/diphosphoinositol-pentakisphosphate 1-kinase: l(1)G0196.
- 1D-myo-Inositol 1,3,4,5-tetrakisphosphate => 1D-myo-Inositol 1,3,4,5,6-pentakisphosphate. ATP + 1D-myo-Inositol 1,3,4,5-tetrakisphosphate <=> ADP + 1D-myo-Inositol 1,3,4,5,6-pentakisphosphate (R10953, EC 2.7.1.151). Catalysed by inositol-polyphosphate multikinase: Ipk2.
- D-myo-Inositol 1,4,5-trisphosphate => 1D-myo-Inositol 1,4,5,6-tetrakisphosphate. ATP + D-myo-Inositol 1,4,5-trisphosphate <=> ADP + 1D-myo-Inositol 1,4,5,6-tetrakisphosphate (R05800, EC 2.7.1.151). Catalysed by inositol-polyphosphate multikinase: Ipk2.
- 1D-myo-Inositol 1,4,5,6-tetrakisphosphate => 1D-myo-Inositol 1,3,4,5,6-pentakisphosphate. ATP + 1D-myo-Inositol 1,4,5,6-tetrakisphosphate <=> ADP + 1D-myo-Inositol 1,3,4,5,6-pentakisphosphate (R05801, EC 2.7.1.151). Catalysed by inositol-polyphosphate multikinase: Ipk2.
- 1-Phosphatidyl-D-myo-inositol 4,5-bisphosphate => 1-Phosphatidyl-1D-myo-inositol 4-phosphate. 1-Phosphatidyl-D-myo-inositol 4,5-bisphosphate + H2O <=> 1-Phosphatidyl-1D-myo-inositol 4-phosphate + Orthophosphate (R04404, EC 3.1.3.36). Catalysed by inositol polyphosphate 5-phosphatase INPP5B/F: Ocrl (126748830); inositol polyphosphate 5-phosphatase INPP5E: 126737754; synaptojanin: 126748858.
- 1-Phosphatidyl-1D-myo-inositol 4-phosphate => 1-Phosphatidyl-1D-myo-inositol 3,4-bisphosphate. ATP + 1-Phosphatidyl-1D-myo-inositol 4-phosphate <=> ADP + 1-Phosphatidyl-1D-myo-inositol 3,4-bisphosphate (R05795, EC 2.7.1.154). Catalysed by phosphatidylinositol-4-phosphate 3-kinase: Pi3K68D (126735936); phosphoinositide-3-kinase regulatory subunit alpha/beta/delta: Pi3K21B (126748963).
- 1-Phosphatidyl-1D-myo-inositol 3-phosphate => 1-Phosphatidyl-D-myo-inositol. 1-Phosphatidyl-1D-myo-inositol 3-phosphate + H2O <=> 1-Phosphatidyl-D-myo-inositol + Orthophosphate (R03363, EC 3.1.3.67). Catalysed by phosphatidylinositol-3,4,5-trisphosphate 3-phosphatase and dual-specificity protein phosphatase PTEN: 126746686.
- 1-Phosphatidyl-D-myo-inositol => 1-Phosphatidyl-1D-myo-inositol 3-phosphate. ATP + 1-Phosphatidyl-D-myo-inositol <=> ADP + 1-Phosphatidyl-1D-myo-inositol 3-phosphate (R03362, EC 2.7.1.137, 2.7.1.154). Catalysed by phosphatidylinositol 3-kinase: Pi3K59F (126734032); phosphatidylinositol-4-phosphate 3-kinase: Pi3K68D; phosphoinositide-3-kinase regulatory subunit alpha/beta/delta: Pi3K21B.
- 1-Phosphatidyl-1D-myo-inositol 3-phosphate => 1-Phosphatidyl-1D-myo-inositol 3,5-bisphosphate. ATP + 1-Phosphatidyl-1D-myo-inositol 3-phosphate <=> ADP + 1-Phosphatidyl-1D-myo-inositol 3,5-bisphosphate (R05802, EC 2.7.1.150). Catalysed by 1-phosphatidylinositol-3-phosphate 5-kinase: 126739151.
- 1-Phosphatidyl-1D-myo-inositol 3,5-bisphosphate => 1-Phosphatidyl-1D-myo-inositol 5-phosphate. 1-Phosphatidyl-1D-myo-inositol 3,5-bisphosphate + H2O <=> 1-Phosphatidyl-1D-myo-inositol 5-phosphate + Orthophosphate (R10928, EC 3.1.3.95). Catalysed by myotubularin-related protein 1/2: mtm (126734385); myotubularin-related protein 3/4: 126746878; myotubularin-related protein 6/7/8: Mtmr6 (126744402); myotubularin-related protein 14: EDTP (126748629).
- 1-Phosphatidyl-1D-myo-inositol 5-phosphate => 1-Phosphatidyl-D-myo-inositol 4,5-bisphosphate. ATP + 1-Phosphatidyl-1D-myo-inositol 5-phosphate <=> ADP + 1-Phosphatidyl-D-myo-inositol 4,5-bisphosphate (R05803, EC 2.7.1.149). Catalysed by 1-phosphatidylinositol-5-phosphate 4-kinase: PIP4K.
- 1-Phosphatidyl-D-myo-inositol 4,5-bisphosphate => Phosphatidylinositol-3,4,5-trisphosphate. ATP + 1-Phosphatidyl-D-myo-inositol 4,5-bisphosphate <=> ADP + Phosphatidylinositol-3,4,5-trisphosphate (R04545, EC 2.7.1.153). Catalysed by phosphatidylinositol-4,5-bisphosphate 3-kinase catalytic subunit alpha/beta/delta: Pi3K92E (126742494); phosphoinositide-3-kinase regulatory subunit alpha/beta/delta: Pi3K21B.
- Phosphatidylinositol-3,4,5-trisphosphate => 1-Phosphatidyl-D-myo-inositol 4,5-bisphosphate. Phosphatidylinositol-3,4,5-trisphosphate + H2O <=> 1-Phosphatidyl-D-myo-inositol 4,5-bisphosphate + Orthophosphate (R04513, EC 3.1.3.67). Catalysed by phosphatidylinositol-3,4,5-trisphosphate 3-phosphatase and dual-specificity protein phosphatase PTEN: 126746686.
- 1-Phosphatidyl-D-myo-inositol 4,5-bisphosphate => 1-Phosphatidyl-1D-myo-inositol 5-phosphate. 1-Phosphatidyl-D-myo-inositol 4,5-bisphosphate + H2O <=> 1-Phosphatidyl-1D-myo-inositol 5-phosphate + Orthophosphate (R08981, EC 3.1.3.78). Catalysed by phosphatidylinositol-4,5-bisphosphate 4-phosphatase: 126739455.
- Phosphatidylinositol-3,4,5-trisphosphate => 1-Phosphatidyl-1D-myo-inositol 3,4-bisphosphate. Phosphatidylinositol-3,4,5-trisphosphate + H2O <=> 1-Phosphatidyl-1D-myo-inositol 3,4-bisphosphate + Orthophosphate (R09827, EC 3.1.3.36). Catalysed by inositol polyphosphate 5-phosphatase INPP5B/F: Ocrl; inositol polyphosphate 5-phosphatase INPP5E: 126737754; synaptojanin: 126748858.
- 1-Phosphatidyl-1D-myo-inositol 4-phosphate => 1,2-Diacyl-sn-glycerol + 1D-myo-Inositol 1,4-bisphosphate. 1-Phosphatidyl-1D-myo-inositol 4-phosphate + H2O <=> 1D-myo-Inositol 1,4-bisphosphate + 1,2-Diacyl-sn-glycerol (R10952, EC 3.1.4.11). Catalysed by phosphatidylinositol phospholipase C, gamma-1: sl; phosphatidylinositol phospholipase C, beta: norpA, Plc21C; phosphatidylinositol phospholipase C, epsilon: 126736684.
- 1-Phosphatidyl-1D-myo-inositol 4-phosphate => 1-Phosphatidyl-D-myo-inositol. 1-Phosphatidyl-1D-myo-inositol 4-phosphate + H2O <=> 1-Phosphatidyl-D-myo-inositol + Orthophosphate (R11680, EC 3.1.3.-). Catalysed by phosphatidylinositol 4-phosphatase: 126735969; phosphatidylinositol 4-phosphatase: sp3 (126746173).
- 1-Phosphatidyl-D-myo-inositol => 1-Phosphatidyl-1D-myo-inositol 5-phosphate. ATP + 1-Phosphatidyl-D-myo-inositol <=> ADP + 1-Phosphatidyl-1D-myo-inositol 5-phosphate (R10951, EC 2.7.1.150). Catalysed by 1-phosphatidylinositol-3-phosphate 5-kinase: 126739151.

## Other genes on the map
- 126736171: neo-calmodulin-like [K02183]
- Eip63F-1 (126742040): calcium-binding protein E63-1 [K02183]
- 126742891: calmodulin-alpha isoform X1 [K02183]
- 126745668: calmodulin-like protein 4 [K02183]
- 126750502: calmodulin-beta-like isoform X1 [K02183]
- Pkc53E (126739010): protein kinase C, brain isozyme [K02677; EC 2.7.11.13]
- Itpr (126748996): inositol 1,4,5-triphosphate receptor type 1 [K04958]
- 126739360: putative inositol monophosphatase 3 [K15759; EC 3.1.3.7]
